Organism: Barnesiella intestinihominis YIT 11860
Category: Metabolite Pathway / Metabolic
Propagated by homology from SMP0002075

## Reactions among these elements
1. Deoxycytidine + Water + Hydrogen Ion => Ammonium + Deoxyuridine; enzyme: cytidine deaminase

## Proteins
Transporter; Cytidine deaminase

## Genes in the diagram
HMPREF9448_02647, HMPREF9448_02200, HMPREF9448_01473, HMPREF9448_00811

## Compounds and other labels in the diagram
Ammonium; Deoxycytidine; Deoxyribose 1-phosphate; Deoxyuridine; Hydrogen Ion; Phosphate; Protein; Thymidine; Thymine; Uracil; Water

## Description
The degradation of deoxycytidine starts with deoxycytidine being introduced into the cytosol through either a nupG or nupC symporter. Once inside, it can can be degrade through water,a hydrogen ion and a deoxycytidien deaminsa resultin in the release of a ammonium and a a deoxyuridine. The deoxyuridine is then degraded through a uracil phosphorylase resulting in the release of a deoxyribose 1-phosphate and a uracil. The degradation of thymidine starts with thymidine being introduced into the cytosol through either a nupG or nupC symporter. Thymidine is then degrades through a phosphorylase resulting in the release of a thymine and a deoxyribose 1-phosphate.

Pathway: Pyrimidine Deoxyribonucleosides Degradation (SMP0500725)